# Peptidoglycan biosynthesis - Sinorhizobium fredii HH103
KEGG pathway sfh00550
Organism: Sinorhizobium fredii HH103 (Prokaryotes > Bacteria > Alphaproteobacteria > Sinorhizobium)
The steps and any description are KEGG's general ones. This genome's genes are matched to them by orthology.
Class: Metabolism > Glycan biosynthesis and metabolism

Peptidoglycan is a macromolecule made of long aminosugar strands cross-linked by short peptides. It forms the cell wall in bacteria surrounding the cytoplasmic membrane. The glycan strands are typically comprised of repeating N-acetylglucosamine (GlcNAc) and N-acetylmuramic acid (MurNAc) disaccharides. Each MurNAc is linked to a peptide of three to five amino acid residues. Disaccharide subunits are first assembled on the cytoplasmic side of the bacterial membrane on a polyisoprenoid anchor (lipid I and II). Polymerization of disaccharide subunits by transglycosylases and cross-linking of glycan strands by transpeptidases occur on the other side of the membrane. Bacterial cell wall biosynthesis inhibitors form a major class of antibiotics.

[Reactions]
UDP-N-acetyl-alpha-D-glucosamine => UDP-N-acetyl-3-(1-carboxyvinyl)-D-glucosamine. Phosphoenolpyruvate + UDP-N-acetyl-alpha-D-glucosamine <=> UDP-N-acetyl-3-(1-carboxyvinyl)-D-glucosamine + Orthophosphate (R00660, EC 2.5.1.7). Catalysed by UDP-N-acetylglucosamine 1-carboxyvinyltransferase: murA (SFHH103_00260).
UDP-N-acetyl-3-(1-carboxyvinyl)-D-glucosamine => UDP-N-acetylmuramate. UDP-N-acetylmuramate + NAD+ <=> UDP-N-acetyl-3-(1-carboxyvinyl)-D-glucosamine + NADH + H+ (R03191, EC 1.3.1.98). Catalysed by UDP-N-acetylmuramate dehydrogenase: murB (SFHH103_02004).
UDP-N-acetylmuramate => UDP-N-acetylmuramoyl-L-alanine. ATP + UDP-N-acetylmuramate + L-Alanine <=> ADP + Orthophosphate + UDP-N-acetylmuramoyl-L-alanine (R03193, EC 6.3.2.8). Catalysed by UDP-N-acetylmuramate--alanine ligase: murC (SFHH103_02005).
UDP-N-acetylmuramoyl-L-alanine => UDP-N-acetylmuramoyl-L-alanyl-D-glutamate. ATP + UDP-N-acetylmuramoyl-L-alanine + D-Glutamate <=> ADP + Orthophosphate + UDP-N-acetylmuramoyl-L-alanyl-D-glutamate (R02783, EC 6.3.2.9). Catalysed by UDP-N-acetylmuramoylalanine--D-glutamate ligase: murD (SFHH103_02008).
UDP-N-acetylmuramoyl-L-alanyl-gamma-D-glutamyl-L-lysine + D-Alanyl-D-alanine => UDPMurNAc(oyl-L-Ala-D-gamma-Glu-L-Lys-D-Ala-D-Ala). ATP + UDP-N-acetylmuramoyl-L-alanyl-gamma-D-glutamyl-L-lysine + D-Alanyl-D-alanine <=> ADP + Orthophosphate + UDPMurNAc(oyl-L-Ala-D-gamma-Glu-L-Lys-D-Ala-D-Ala) (R04573, EC 6.3.2.10). Catalysed by UDP-N-acetylmuramoyl-tripeptide--D-alanyl-D-alanine ligase: murF (SFHH103_02010).
UDPMurNAc(oyl-L-Ala-D-gamma-Glu-L-Lys-D-Ala-D-Ala) + di-trans,poly-cis-Undecaprenyl phosphate => MurAc(oyl-L-Ala-D-gamma-Glu-L-Lys-D-Ala-D-Ala)-diphospho-undecaprenol. UDPMurNAc(oyl-L-Ala-D-gamma-Glu-L-Lys-D-Ala-D-Ala) + di-trans,poly-cis-Undecaprenyl phosphate <=> UMP + MurAc(oyl-L-Ala-D-gamma-Glu-L-Lys-D-Ala-D-Ala)-diphospho-undecaprenol (R05629, EC 2.7.8.13). Catalysed by phospho-N-acetylmuramoyl-pentapeptide-transferase: mraY (SFHH103_02009).
MurAc(oyl-L-Ala-D-gamma-Glu-L-Lys-D-Ala-D-Ala)-diphospho-undecaprenol => Undecaprenyl-diphospho-N-acetylmuramoyl-(N-acetylglucosamine)-L-alanyl-gamma-D-glutamyl-L-lysyl-D-alanyl-D-alanine. MurAc(oyl-L-Ala-D-gamma-Glu-L-Lys-D-Ala-D-Ala)-diphospho-undecaprenol + UDP-N-acetyl-alpha-D-glucosamine <=> Undecaprenyl-diphospho-N-acetylmuramoyl-(N-acetylglucosamine)-L-alanyl-gamma-D-glutamyl-L-lysyl-D-alanyl-D-alanine + UDP (R05662, EC 2.4.1.227). Catalysed by UDP-N-acetylglucosamine--N-acetylmuramyl-(pentapeptide) pyrophosphoryl-undecaprenol N-acetylglucosamine transferase: murG (SFHH103_02006).
UDP-N-acetylmuramoyl-L-alanyl-D-glutamate => UDP-N-acetylmuramoyl-L-alanyl-gamma-D-glutamyl-meso-2,6-diaminopimelate. ATP + UDP-N-acetylmuramoyl-L-alanyl-D-glutamate + meso-2,6-Diaminoheptanedioate <=> ADP + Orthophosphate + UDP-N-acetylmuramoyl-L-alanyl-gamma-D-glutamyl-meso-2,6-diaminopimelate (R02788, EC 6.3.2.13). Catalysed by UDP-N-acetylmuramoyl-L-alanyl-D-glutamate--2,6-diaminopimelate ligase: murE (SFHH103_02011).
UDP-N-acetylmuramoyl-L-alanyl-gamma-D-glutamyl-meso-2,6-diaminopimelate + D-Alanyl-D-alanine => UDP-N-acetylmuramoyl-L-alanyl-D-glutamyl-6-carboxy-L-lysyl-D-alanyl-D-alanine. ATP + UDP-N-acetylmuramoyl-L-alanyl-gamma-D-glutamyl-meso-2,6-diaminopimelate + D-Alanyl-D-alanine <=> ADP + Orthophosphate + UDP-N-acetylmuramoyl-L-alanyl-D-glutamyl-6-carboxy-L-lysyl-D-alanyl-D-alanine (R04617, EC 6.3.2.10). Catalysed by UDP-N-acetylmuramoyl-tripeptide--D-alanyl-D-alanine ligase: murF.
UDP-N-acetylmuramoyl-L-alanyl-D-glutamyl-6-carboxy-L-lysyl-D-alanyl-D-alanine + di-trans,poly-cis-Undecaprenyl phosphate => Undecaprenyl-diphospho-N-acetylmuramoyl-L-alanyl-D-glutamyl-meso-2,6-diaminopimeloyl-D-alanyl-D-alanine. UDP-N-acetylmuramoyl-L-alanyl-D-glutamyl-6-carboxy-L-lysyl-D-alanyl-D-alanine + di-trans,poly-cis-Undecaprenyl phosphate <=> UMP + Undecaprenyl-diphospho-N-acetylmuramoyl-L-alanyl-D-glutamyl-meso-2,6-diaminopimeloyl-D-alanyl-D-alanine (R05630, EC 2.7.8.13). Catalysed by phospho-N-acetylmuramoyl-pentapeptide-transferase: mraY.
Undecaprenyl-diphospho-N-acetylmuramoyl-L-alanyl-D-glutamyl-meso-2,6-diaminopimeloyl-D-alanyl-D-alanine => Undecaprenyl-diphospho-N-acetylmuramoyl-(N-acetylglucosamine)-L-alanyl-D-glutamyl-meso-2,6-diaminopimeloyl-D-alanyl-D-alanine. Undecaprenyl-diphospho-N-acetylmuramoyl-L-alanyl-D-glutamyl-meso-2,6-diaminopimeloyl-D-alanyl-D-alanine + UDP-N-acetyl-alpha-D-glucosamine <=> Undecaprenyl-diphospho-N-acetylmuramoyl-(N-acetylglucosamine)-L-alanyl-D-glutamyl-meso-2,6-diaminopimeloyl-D-alanyl-D-alanine + UDP (R05032, EC 2.4.1.227). Catalysed by UDP-N-acetylglucosamine--N-acetylmuramyl-(pentapeptide) pyrophosphoryl-undecaprenol N-acetylglucosamine transferase: murG.
UDP-N-acetyl-3-(1-carboxyvinyl)-D-glucosamine => UDP-N-acetylmuramate. UDP-N-acetylmuramate + NADP+ <=> UDP-N-acetyl-3-(1-carboxyvinyl)-D-glucosamine + NADPH + H+ (R03192, EC 1.3.1.98). Catalysed by UDP-N-acetylmuramate dehydrogenase: murB.
D-Alanine <=> D-Alanyl-D-alanine. ATP + 2 D-Alanine <=> ADP + Orthophosphate + D-Alanyl-D-alanine (R01150, EC 6.3.2.4). Catalysed by D-alanine-D-alanine ligase: ddl (SFHH103_02003).
trans,trans-Farnesyl diphosphate => di-trans,poly-cis-Undecaprenyl diphosphate. trans,trans-Farnesyl diphosphate + 8 Isopentenyl diphosphate <=> di-trans,poly-cis-Undecaprenyl diphosphate + 8 Diphosphate (R06447, EC 2.5.1.31). Catalysed by undecaprenyl diphosphate synthase: uppS (SFHH103_01222).
di-trans,poly-cis-Undecaprenyl diphosphate => di-trans,poly-cis-Undecaprenyl phosphate. di-trans,poly-cis-Undecaprenyl diphosphate + H2O <=> di-trans,poly-cis-Undecaprenyl phosphate + Orthophosphate (R05627, EC 3.6.1.27). Catalysed by undecaprenyl-diphosphatase: SFHH103_03899.

[Other genes on the map]
SFHH103_00233: penicillin-binding protein 1A [K05366; EC 2.4.99.28, 3.4.16.4]
dacF (SFHH103_00570): D-alanyl-D-alanine carboxypeptidase A [K07258; EC 3.4.16.4]
pbp (SFHH103_00706): Penicillin-binding protein 1F PBP-1F; Penicillin-binding protein F [K05366; EC 2.4.99.28, 3.4.16.4]
mrcA (SFHH103_01050): penicillin-binding protein 1A [K05366; EC 2.4.99.28, 3.4.16.4]
dac (SFHH103_01132): dac; [K07258; EC 3.4.16.4]
SFHH103_01495: unnamed protein product [K07258; EC 3.4.16.4]
ftsW (SFHH103_02007): Cell division protein ftsW [K03588; EC 2.4.99.28]
ftsI (SFHH103_02012): ftsI [K03587; EC 3.4.16.4]
mtgA (SFHH103_03295): monofunctional biosynthetic peptidoglycan transglycosylase [K03814; EC 2.4.99.28]
SFHH103_03687: penicillin-binding protein [K05366; EC 2.4.99.28, 3.4.16.4]
pbpC (SFHH103_05778): Putative penicillin binding protein [K05367; EC 2.4.99.28]

[Compounds on the reference map, across all species]
UDP-N-acetyl-alpha-D-glucosamine; D-Alanine; trans,trans-Farnesyl diphosphate; UDP-N-acetylmuramoyl-L-alanyl-D-glutamate; D-Alanyl-D-alanine; UDP-N-acetylmuramate; UDP-N-acetylmuramoyl-L-alanine; di-trans,poly-cis-Undecaprenyl diphosphate; UDP-N-acetyl-3-(1-carboxyvinyl)-D-glucosamine; UDPMurNAc(oyl-L-Ala-D-gamma-Glu-L-Lys-D-Ala-D-Ala); MurAc(oyl-L-Ala-D-gamma-Glu-L-Lys-D-Ala-D-Ala)-diphospho-undecaprenol; UDP-N-acetylmuramoyl-L-alanyl-gamma-D-glutamyl-meso-2,6-diaminopimelate; UDP-N-acetylmuramoyl-L-alanyl-D-glutamyl-6-carboxy-L-lysyl-D-alanyl-D-alanine; UDP-N-acetylmuramoyl-L-alanyl-gamma-D-glutamyl-L-lysine; Undecaprenyl-diphospho-N-acetylmuramoyl-(N-acetylglucosamine)-L-alanyl-gamma-D-glutamyl-L-lysyl-D-alanyl-D-alanine; Undecaprenyl-diphospho-N-acetylmuramoyl-(N-acetylglucosamine)-L-alanyl-D-isoglutaminyl-L-lysyl-D-alanyl-D-alanine; Undecaprenyl-diphospho-N-acetylmuramoyl-(N-acetylglucosamine)-L-alanyl-D-isoglutaminyl-L-lysyl-(glycyl)5-D-alanyl-D-alanine; Crosslinked peptidoglycan; Undecaprenyl-diphospho-N-acetylmuramoyl-L-alanyl-D-glutamyl-meso-2,6-diaminopimeloyl-D-alanyl-D-alanine; Undecaprenyl-diphospho-N-acetylmuramoyl-(N-acetylglucosamine)-L-alanyl-D-glutamyl-meso-2,6-diaminopimeloyl-D-alanyl-D-alanine; Undecaprenyl-diphospho-N-acetylmuramoyl-(N-acetylglucosamine)-L-alanyl-D-isoglutaminyl-L-lysyl-(glycyl)-D-alanyl-D-alanine; Undecaprenyl-diphospho-N-acetylmuramoyl-(N-acetylglucosamine)-L-alanyl-D-isoglutaminyl-L-lysyl-(glycyl)3-D-alanyl-D-alanine; Undecaprenyl-diphospho-N-acetylmuramoyl-(N-acetylglucosamine)-L-alanyl-gamma-D-glutamyl-L-lysyl-(L-alanyl-L-alanyl)-D-alanyl-D-alanine; Undecaprenyl-diphospho-N-acetylmuramoyl-(N-acetylglucosamine)-L-alanyl-gamma-D-glutamyl-L-lysyl-(L-alanyl)-D-alanyl-D-alanine; di-trans,poly-cis-Undecaprenyl phosphate; di-trans,poly-cis-Undecaprenol; UDP-N-acetyl-alpha-D-muramoyl-L-alanyl-L-glutamate

[Related pathways]
D-Amino acid metabolism; Amino sugar and nucleotide sugar metabolism; Terpenoid backbone biosynthesis
